One subsystem of AGORA2 Lachnospira pectinoschiza M83, a genome-scale metabolic model of Lachnospira pectinoschiza M83, version 2.01: 10 reactions and 6 genes.
Reactions are grouped by the subsystem they have in other AGORA2 strains.

1. acyl-carrier protein synthase, EC 2.7.8.7
   apoprotein + CoA => acyl carrier protein + H+ + adenosine 3,5-bismonophosphate(4-)  (cytoplasm)

2. 3-methyl-2-oxobutanoate hydroxymethyltransferase, EC 2.1.2.11
   3-methyl-2-oxobutanoate + H2O + 5,10-Methylenetetrahydrofolate => 2-Dehydropantoate + 5,6,7,8-Tetrahydrofolate  (cytoplasm)
   Genes: BLQ66_RS01970

3. 2 dehydropantoate 2 reductase, EC 1.1.1.169
   2-Dehydropantoate + H+ + NADPH <=> NADP+ + (R)-Pantoate  (cytoplasm)
   Genes: BLQ66_RS06550

4. pantothenate synthase, EC 6.3.2.1
   beta-alanine + ATP + (R)-Pantoate => AMP + H+ + (R)-Pantothenate + Diphosphate  (cytoplasm)
   Genes: BLQ66_RS01965

5. Pantothenate Kinase, EC 2.7.1.33
   ATP + (R)-Pantothenate => D-4-Phosphopantothenate + ADP + H+  (cytoplasm)
   Genes: BLQ66_RS05265

6. Phosphopantothenate-Cysteine Ligase, EC 6.3.2.-, 6.3.2.5
   D-4-Phosphopantothenate + ATP + L-cysteine => N-((R)-4-Phosphopantothenoyl)-L-cysteine + AMP + H+ + Diphosphate  (cytoplasm)
   Genes: BLQ66_RS05260

7. Phosphopantothenoylcysteine Decarboxylase, EC 4.1.1.36
   N-((R)-4-Phosphopantothenoyl)-L-cysteine + H+ => CO2 + Pantetheine 4-phosphate  (cytoplasm)
   Genes: BLQ66_RS05260 and BLQ66_RS05260

8. Phosphopantetheine Adenylyltransferase (Ec 2.7.7.3)
   ATP + H+ + Pantetheine 4-phosphate => Dephospho-CoA + Diphosphate  (cytoplasm)
   Genes: BLQ66_RS04755

9. Dephospho Coenzyme A Kinase, EC 2.7.1.24
   ATP + Dephospho-CoA => ADP + CoA + H+  (cytoplasm)

10. (R)-4-Phosphopantothenate:L-Cysteine Ligase Ec:6.3.2.5
   D-4-Phosphopantothenate + CTP + L-cysteine => N-((R)-4-Phosphopantothenoyl)-L-cysteine + CMP + H+ + Diphosphate  (cytoplasm)
   Genes: BLQ66_RS05260

Subsystem: CoA synthesis